Tetrahydrofolate biosynthesis II

Organism: Phyllostachys edulis
Source: Plant Reactome R-PED-1119523; GO: tetrahydrofolate biosynthetic process (GO:0046654)

Inferred computationally, by protein orthology, from the curated rice pathway; names of forms and residue numbers follow that pathway's proteins.

Parent pathway: Cofactor biosyntheses

Steps, following the curated links (steps without a link are placed after those that make their inputs):

Step 1. dihydroneopterin aldolase
Reaction: dihydroneopterin → glycolaldehyde + 6-hydroxymethyl-dihydropterin
Compartment: cytosol
Catalysed by: Homologues of dihydroneopterin aldolase (LOC_OS08G44210.1), dihydroneopterin aldolase activity (EC 4.1.2.25)
Where:
  dihydroneopterin = 7,8-dihydroneopterin
  Homologues of dihydroneopterin aldolase (LOC_OS08G44210.1) = any of PH01002100G0320, PH01001034G0130
Followed by: step 2

Step 2. 2-amino-4-hydroxy-6-hydroxymethyldihydropteridine pyrophosphokinase
Reaction: 6-hydroxymethyl-dihydropterin + ATP → 2-amino-4-hydroxy-6-hydroxymethyl-7,8-dihydropteridine diphosphate + AMP
Compartment: cytosol
Catalysed by: 2-amino-4-hydroxy-6-hydroxymethyldihydropteridine diphosphokinase, 2-amino-4-hydroxy-6-hydroxymethyldihydropteridine diphosphokinase activity (EC 2.7.6.3)
Where:
  2-amino-4-hydroxy-6-hydroxymethyl-7,8-dihydropteridine diphosphate = (2-amino-4-hydroxy-7,8-dihydropteridin-6-yl)methyl trihydrogen diphosphate
  2-amino-4-hydroxy-6-hydroxymethyldihydropteridine diphosphokinase = any of PH01000360G0400, Homologues of OsFBX395 - F-box domain containing protein (LOC_OS11G03680.1)
  Homologues of OsFBX395 - F-box domain containing protein (LOC_OS11G03680.1) = any of PH01003380G0080, PH01001587G0250, PH01001078G0250, PH01000791G0180, PH01000292G0840, PH01005323G0060, PH01003826G0070, PH01065639G0010, PH01000230G0500, PH01001055G0450, PH01000132G0780, PH01000808G0540, PH01000120G0740, PH01000919G0360, PH01000010G1380, PH01004165G0040
Followed by: step 3

Step 3. Dihydropteroate synthase
Reaction: ABENZ + 2-amino-4-hydroxy-6-hydroxymethyl-7,8-dihydropteridine diphosphate → 7,8-dihydropteroate + PPi
Compartment: cytosol
Catalysed by: dihydropteroate synthase, dihydropteroate synthase activity (EC 2.5.1.15)
Where:
  ABENZ = 4-aminobenzoic acid
  7,8-dihydropteroate = 7,8-dihydropteroic acid
  dihydropteroate synthase = any of PH01000360G0400, Homologues of vacuolar protein-sorting protein bro1 (LOC_OS10G35250.1)
  Homologues of vacuolar protein-sorting protein bro1 (LOC_OS10G35250.1) = any of PH01000226G0990, PH01002302G0280

Step 4. dihydrofolate reductase
Reaction: DHF + NADPH + H+ → NADP+ + THF
Compartment: cytosol
Catalysed by: Homologues of bifunctional dihydrofolate reductase-thymidylate synthase (LOC_OS12G26060.1), dihydrofolate reductase activity (EC 1.5.1.3)
Where:
  DHF = dihydrofolate(2-)
  THF = (6S)-5,6,7,8-tetrahydrofolate(2-)
  Homologues of bifunctional dihydrofolate reductase-thymidylate synthase (LOC_OS12G26060.1) = any of PH01000864G0580, PH01001661G0430
Followed by: step 6, step 5
Leads on, in another pathway, to: Glycine hydroxymethyltransferase (in Glycine biosynthesis I); Glycine hydroxymethyltransferase II (in Folate polyglutamylation I)

Step 5. tetrahydrofolate synthase
Reaction: ATP + L-Glu + THF → ADP + Pi + THF-L-glutamate
Compartment: cytosol
Catalysed by: tetrahydrofolate synthase, tetrahydrofolylpolyglutamate synthase activity (EC 6.3.2.17)
Where:
  L-Glu = L-glutamate(1-)
  THF-L-glutamate = 5,6,7,8-tetrahydrofolyl-L-glutamic acid
  tetrahydrofolate synthase = any of PH01000017G2160, PH01000955G0520, PH01000377G0960

Step 6. folylpolyglutamate synthetase
Reaction: ATP + a tetrahydrofolate polyglutamate + L-Glu → ADP + Pi + a tetrahydrofolate polyglutamate
Compartment: cytosol
Catalysed by: tetrahydrofolate synthase, tetrahydrofolylpolyglutamate synthase activity (EC 6.3.2.17)
Follows, from another pathway: Glycine hydroxymethyltransferase (in Glycine biosynthesis I)

Step 7. an N10-formyl-tetrahydrofolate+ADP+phosphate->a tetrahydrofolate polyglutamate+ATP+formate
Reaction: an N10-formyl-tetrahydrofolate + ADP + Pi → a tetrahydrofolate polyglutamate + ATP + HCOOH
Compartment: cytosol
Catalysed by: PH01000950G0430
Where:
  HCOOH = formate

Members (27): PH01000010G1380, PH01000017G2160, PH01000120G0740, PH01000132G0780, PH01000226G0990, PH01000230G0500, PH01000292G0840, PH01000360G0400, PH01000377G0960, PH01000791G0180, PH01000808G0540, PH01000864G0580, PH01000919G0360, PH01000950G0430, PH01000955G0520, PH01001034G0130, PH01001055G0450, PH01001078G0250, PH01001587G0250, PH01001661G0430, PH01002100G0320, PH01002302G0280, PH01003380G0080, PH01003826G0070, PH01004165G0040, PH01005323G0060, PH01065639G0010